Riboflavin metabolism in unclassified Clostridiales 5 (metagenomic species pangenome msp_0303)
Subsystem of Gut microbiome atlas model msp_0303, a genome-scale metabolic model of unclassified Clostridiales 5 (metagenomic species pangenome msp_0303). It holds 10 reactions.
The model file names no subsystems; reactions are grouped by the subsystem or pathway that their identifiers have in BiGG, VMH, KEGG or MetaCyc, so a group may be only a fragment of its pathway.

- 3 H2O + GTP => PPi + Formate + H+ + 2,5-Diamino-6-(5'-phosphoribosylamino)-4-pyrimidineone in the cytosol. GTP 7,8-8,9-dihydrolase (pyrophosphate-forming) (EC 3.5.4.25), no gene assigned.
- H2O + H+ + 2,5-Diamino-6-(5'-phosphoribosylamino)-4-pyrimidineone => NH3 + 5-Amino-6--5-phosphoribosylaminouracil in the cytosol. 2,5-Diamino-6-hydroxy-4-(5-phosphoribosylamino)-pyrimidine (EC 3.5.4.26), no gene assigned.
- NADPH + H+ + 5-Amino-6--5-phosphoribosylaminouracil => NADP + 5-Amino-6--5-phosphoribitylaminouracil in the cytosol. 5-amino-6-(5-phosphoribitylamino)uracil:NADP+ 1'-oxidoreductase (EC 1.1.1.193), no gene assigned.
- H2O + 5-Amino-6--5-phosphoribitylaminouracil => Phosphate + H+ + 4--1-D-Ribitylamino-5-aminouracil in the cytosol. pyrimidine phosphatase (EC 3.1.3.-), no gene assigned.
- 4--1-D-Ribitylamino-5-aminouracil + 3-4-dihydroxy-2-butanone4-phosphate <=> 2 H2O + Phosphate + H+ + 6-7-Dimethyl-8--1-D-ribityllumazine in the cytosol. 6,7-Dimethyl-8-(1-D-ribityl)lumazine:6,7-dimethyl-8-(1-D-ribityl) (EC 2.5.1.9), no gene assigned.
- 2 6-7-Dimethyl-8--1-D-ribityllumazine => Riboflavin + 4--1-D-Ribitylamino-5-aminouracil in the cytosol. 6,7-Dimethyl-8-(1-D-ribityl)lumazine:6,7-dimethyl-8-(1-D-ribityl) (EC 2.5.1.9), no gene assigned.
- ATP + Riboflavin => ADP + FMN in the cytosol. ATP:riboflavin 5'-phosphotransferase (EC 2.7.1.26), no gene assigned.
- ATP + FMN => PPi + FAD in the cytosol. ATP:FMN adenylyltransferase (EC 2.7.7.2), no gene assigned.
- H2O + FMN => Phosphate + H+ + Riboflavin in the cytosol. Riboflavin-5-phosphate phosphohydrolase (acid optimum) (EC 3.1.3.2), no gene assigned.
- D-Ribulose5-phosphate => Formate + H+ + 3-4-dihydroxy-2-butanone4-phosphate in the cytosol. 3,4-Dihydroxy-2-butanone 4-phosphate synthase (EC 4.1.99.12), no gene assigned.